Gluconeogenesis in Paramagnetospirillum magnetotacticum MS-1

Class: Carbohydrate biosynthesis. Proteins placed by automatic annotation (unreviewed entries).

Member: phosphoenolpyruvate carboxykinase (GTP) (EC 4.1.1.32). Genes: pckG (CCC_03408, A0A0C2YWY0)
  oxaloacetate + GTP = phosphoenolpyruvate + GDP + CO2 [RHEA:10388]
Member: glucose-6-phosphate isomerase (EC 5.3.1.9). Genes: pgi (CCC_01047, A0A0C2UYQ7)
  alpha-D-glucose 6-phosphate = beta-D-fructose 6-phosphate [RHEA:11816]
Member: triose-phosphate isomerase (EC 5.3.1.1). Genes: tpiA (CCC_04032, A0A0C2V346)
  D-glyceraldehyde 3-phosphate = dihydroxyacetone phosphate [RHEA:18585]
Member: pyruvate carboxylase (EC 6.4.1.1). Genes: CCC_01181 (A0A0C2YTV9)
  hydrogencarbonate + pyruvate + ATP = oxaloacetate + ADP + phosphate + H(+) [RHEA:20844]
